EMBL GEMs Methylobacter marinus A45: PHAs Metabolism
Organism: Methylobacter marinus A45
10 reactions and 1 gene.
The model file names no subsystems; reactions are grouped by the subsystem or pathway that their identifiers have in BiGG, VMH, KEGG or MetaCyc, so a group may be only a fragment of its pathway.

1. 3 Hydroxyacyl ACPCoA Transacylase
   (R)-3-Hydroxydecanoyl-[acyl-carrier protein] + CoA <-> Acyl carrier protein + (R)-Hydroxydecanoyl-CoA  (cytosol)

2. 3 Hydroxyacyl ACPCoA Transacylase
   (R)-3-Hydroxydodecanoyl-[acyl-carrier protein] + CoA <-> Acyl carrier protein + (R)-3-Hydroxydodecanoyl-CoA  (cytosol)

3. 3 Hydroxyacyl ACPCoA Transacylase
   (R)-3-Hydroxytetradecanoyl-[acyl-carrier protein] + CoA <-> Acyl carrier protein + (R)-3-hydroxytetradecanoyl-coa  (cytosol)

4. 3 Hydroxyacyl ACPCoA Transacylase
   (R)-3-Hydroxyhexanoyl-[acyl-carrier protein] + CoA <-> Acyl carrier protein + (R)-Hydroxyhexanoyl-CoA  (cytosol)

5. 3 Hydroxyacyl ACPCoA Transacylase
   (R)-3-Hydroxyoctanoyl-[acyl-carrier protein] + CoA <-> Acyl carrier protein + (R)-Hydroxyoctanoyl-CoA  (cytosol)

6. 3R  3 Hydroxyacyl CoANADP oxidoreductase, EC 1.1.1.36
   3-Oxooctanoyl-CoA + H+ + NADPH <-> NADP+ + (R)-Hydroxyoctanoyl-CoA  (cytosol)
   Genes: WP_020161041.1

7. 3R  3 Hydroxyacyl CoANADP oxidoreductase, EC 1.1.1.36
   3-Oxohexanoyl-CoA + H+ + NADPH <-> NADP+ + (R)-Hydroxyhexanoyl-CoA  (cytosol)
   Genes: WP_020161041.1

8. 3R  3 Hydroxyacyl CoANADP oxidoreductase, EC 1.1.1.36
   3-Oxotetradecanoyl-CoA + H+ + NADPH <-> NADP+ + (R)-3-hydroxytetradecanoyl-coa  (cytosol)
   Genes: WP_020161041.1

9. R  Hydroxyacyl CoANADP oxidoreductase
   3-Oxododecanoyl-CoA + H+ + NADPH <-> NADP+ + (R)-3-Hydroxydodecanoyl-CoA  (cytosol)
   Genes: WP_020161041.1

10. 3R  3 Hydroxyacyl CoANADP oxidoreductase, EC 1.1.1.36
   3-Oxodecanoyl-CoA + H+ + NADPH <-> NADP+ + (R)-Hydroxydecanoyl-CoA  (cytosol)
   Genes: WP_020161041.1